EMBL GEMs Lysobacter daejeonensis GH1 9: Glycolysis / Gluconeogenesis
Organism: Lysobacter daejeonensis GH1 9
18 reactions and 22 genes.
The model file names no subsystems; reactions are grouped by the subsystem or pathway that their identifiers have in BiGG, VMH, KEGG or MetaCyc, so a group may be only a fragment of its pathway.

reaction | equation | compartment | EC | gene rule | PMID
Alcohol dehydrogenase (ethanol, NADP) | Ethanol + Nicotinamide adenine dinucleotide phosphate <=> Acetaldehyde + H+ + Nicotinamide adenine dinucleotide phosphate - reduced | cytosol | 1.1.1.1, 1.1.1.184, 1.1.1.2 | WP_036138826.1 | -
Enolase | D-Glycerate 2-phosphate <=> H2O + Phosphoenolpyruvate | cytosol | 4.2.1.11 | WP_036135207.1 | -
Pyruvate kinase | ADP + H+ + Phosphoenolpyruvate => ATP + Pyruvate | cytosol | 2.7.1.40 | WP_036135372.1 or WP_036135581.1 | -
Pyruvate dehydrogenase | Coenzyme A + Nicotinamide adenine dinucleotide + Pyruvate => Acetyl-CoA + CO2 + Nicotinamide adenine dinucleotide - reduced | cytosol | 2.3.1.12 | WP_036137123.1 and WP_036138918.1 and WP_084087603.1 | -
Phosphoenolpyruvate synthase | ATP + H2O + Pyruvate => AMP + 2 H+ + Phosphoenolpyruvate + Phosphate | cytosol | 2.7.9.2 | WP_036133659.1 | -
Hexokinase (D-glucose:ATP) | ATP + D-Glucose => ADP + D-Glucose 6-phosphate + H+ | cytosol | 2.7.1.2 | WP_036134093.1 | -
Glucose-6-phosphate isomerase | D-Glucose 6-phosphate <=> D-Fructose 6-phosphate | cytosol | 5.3.1.9 | WP_036134906.1 | -
Phosphofructokinase | ATP + D-Fructose 6-phosphate => ADP + D-Fructose 1,6-bisphosphate + H+ | cytosol | 2.7.1.11 | WP_036136652.1 | -
Fructose-bisphosphatase | D-Fructose 1,6-bisphosphate + H2O => D-Fructose 6-phosphate + Phosphate | cytosol | 3.1.3.11 | WP_036139342.1 | -
PEPCK re | GTP + Oxaloacetate => CO2 + GDP + Phosphoenolpyruvate | cytosol | 4.1.1.32 | WP_052107956.1 | -
Phosphoglycerate mutase | D-Glycerate 2-phosphate <=> 3-Phospho-D-glycerate | cytosol | 5.4.2.12 | WP_036137761.1 or WP_036138125.1 or WP_084087741.1 | -
Phosphoglycerate kinase | 3-Phospho-D-glycerate + ATP <=> 3-Phospho-D-glyceroyl phosphate + ADP | cytosol | 2.7.2.3 | WP_036135585.1 | -
Glyceraldehyde-3-phosphate dehydrogenase | Glyceraldehyde 3-phosphate + Nicotinamide adenine dinucleotide + Phosphate <=> 3-Phospho-D-glyceroyl phosphate + H+ + Nicotinamide adenine dinucleotide - reduced | cytosol | 1.2.1.59 | WP_036135032.1 or WP_036135589.1 | -
Glyceraldehyde-3-phosphate dehydrogenase (NAD(P)+) (phosphorylating) | 3-Phospho-D-glyceroyl phosphate + H+ + Nicotinamide adenine dinucleotide phosphate - reduced => Glyceraldehyde 3-phosphate + Nicotinamide adenine dinucleotide phosphate + Phosphate | cytosol | 1.2.1.59 | WP_036135032.1 | -
Triose-phosphate isomerase | Dihydroxyacetone phosphate <=> Glyceraldehyde 3-phosphate | cytosol | 5.3.1.1 | WP_036134956.1 | -
Glycogen phosphorylase | Glycogen + Phosphate => D-Glucose 1-phosphate | cytosol | - | - | -
Glucose-1-phosphate adenylyltransferase | ATP + D-Glucose 1-phosphate + H+ => ADPglucose + Diphosphate | cytosol | 2.7.7.27 | WP_036137385.1 | -
Glycogen synthase (ADPGlc) | ADPglucose => ADP + Glycogen + H+ | cytosol | 2.4.1.21 | WP_084086996.1 | -